Threonine biosynthesis in Cronobacter sakazakii ATCC 29544

Genome GCF_000982825.1 (Gammaproteobacteria); 3 of 3 orthologous groups present.

- ThrB, Homoserine kinase (COG0083; EC 2.7.1.39): CSK29544_RS01305 (WP_007889159.1, 309 aa)
  L-homoserine + ATP = O-phospho-L-homoserine + ADP + H(+)
- SrkA, Homoserine kinase (COG2334; EC 2.7.1.39): CSK29544_RS04820 (WP_029039545.1, 328 aa)
  L-homoserine + ATP = O-phospho-L-homoserine + ADP + H(+)
- ThrC, Threonine synthase (COG0498; EC 4.2.3.1): CSK29544_RS01300 (WP_007889157.1, 429 aa)
  O-phospho-L-homoserine + H2O = L-threonine + phosphate
